Organism: Mesomycoplasma hyopneumoniae 168-L, genome GCF_000400855.1 (Mycoplasmota); 3 of 10 orthologous groups of one pathway present.

- AcoB, Pyruvate/2-oxoglutarate/acetoin dehydrogenase complex, dehydrogenase (E1) component, beta subunit (COG0022; EC 1.2.4.1): MHP168L_RS01000 (WP_011206101.1, 334 aa)
- AceF, Pyruvate/2-oxoglutarate dehydrogenase complex, dihydrolipoamide acyltransferase (E2) component (COG0508; EC 2.3.1.12): MHP168L_RS02755 (WP_011206337.1, 306 aa), MHP168L_RS02760 (WP_014579920.1, 615 aa)
- AcoA, TPP-dependent pyruvate or acetoin dehydrogenase subunit alpha (COG1071; EC 1.2.4.1): MHP168L_RS01005 (WP_016340195.1, 374 aa)
Not found in this genome: PorA (COG0674), PorB (COG1013), PorG (COG1014), PorD (COG1144), PflD (COG1882), AceE (COG2609), PDC1 (COG3961)

Pathway or system: Pyruvate oxidation.
